Organism: Leucothrix arctica. Proteins placed by automatic annotation (unreviewed entries).

Sub-pathway: phosphatidylglycerol from CDP-diacylglycerol
Step 2 of 2: phosphatidylglycerophosphatase (EC 3.1.3.27). Genes: DKT75_20025 (A0A317C6Q4)
  a 1,2-diacyl-sn-glycero-3-phospho-(1'-sn-glycero-3'-phosphate) + H2O = a 1,2-diacyl-sn-glycero-3-phospho-(1'-sn-glycerol) + phosphate [RHEA:33751]

Pathway: phosphatidylglycerol biosynthesis (phospholipid metabolism) in Leucothrix arctica.
